Cell cycle organisation > mitosis and meiosis > meiotic recombination > meiotic double strand break initiation > meiotic topoisomerase-VI complex > component b/MTOP6b
Sequoiadendron giganteum, MapMan bin assignment (PLAZA 5.0)

Identifier: 13.3.5.2.1.2
Parent bin: Cell cycle organisation > mitosis and meiosis > meiotic recombination > meiotic double strand break initiation > meiotic topoisomerase-VI complex

Genes assigned to this bin (1):
- SEGI_36736
